Organism: Brassica rapa
Source: MapMan bin assignment (PLAZA 5.0)

Genes assigned to this bin (3):
- BraA03t11716Z
- BraA05t19503Z
- BraA04t18834Z

MapMan bin: Amino acid metabolism > biosynthesis > shikimate family > shikimate pathway > 5-enolpyruvyl-shikimate 3-phosphate (EPSP) synthase
Identifier: 4.1.5.1.5
Parent bin: Amino acid metabolism > biosynthesis > shikimate family > shikimate pathway
